Protoporphyrin-IX biosynthesis in Providencia heimbachae ATCC 35613

Class: Porphyrin-containing compound metabolism. Proteins placed by automatic annotation (unreviewed entries).

Sub-pathway: 5-aminolevulinate from L-glutamyl-tRNA(Glu)
Step 1 of 2: glutamyl-tRNA reductase (EC 1.2.1.70). Genes: hemA (M998_0436, A0A1B7K2V1)
  (S)-4-amino-5-oxopentanoate + tRNA(Glu) + NADP(+) = L-glutamyl-tRNA(Glu) + NADPH + H(+) [RHEA:12344]
Step 2 of 2: glutamate-1-semialdehyde 2,1-aminomutase (EC 5.4.3.8). Genes: hemL (M998_3132, A0A1B7JMK5)
  (S)-4-amino-5-oxopentanoate = 5-aminolevulinate [RHEA:14265]

Sub-pathway: coproporphyrinogen-III from 5-aminolevulinate
Step 1 of 4: porphobilinogen synthase (EC 4.2.1.24). Genes: M998_0181 (A0A1B7K4F2)
  2 5-aminolevulinate = porphobilinogen + 2 H2O + H(+) [RHEA:24064]
Step 2 of 4: hydroxymethylbilane synthase (EC 2.5.1.61). Genes: hemC (M998_1889, A0A1B7JW29)
  4 porphobilinogen + H2O = hydroxymethylbilane + 4 NH4(+) [RHEA:13185]
Step 3 of 4: uroporphyrinogen-III synthase (EC 4.2.1.75). Genes: M998_1890 (A0A1B7JVJ1)
  hydroxymethylbilane = uroporphyrinogen III + H2O [RHEA:18965]
Step 4 of 4: uroporphyrinogen decarboxylase (EC 4.1.1.37). Genes: hemE (M998_2519, A0A1B7JRR6)
  uroporphyrinogen III + 4 H(+) = coproporphyrinogen III + 4 CO2 [RHEA:19865]

Sub-pathway: protoporphyrinogen-IX from coproporphyrinogen-III (AdoMet route)
Step 1 of 1: coproporphyrinogen dehydrogenase (EC 1.3.98.3). Genes: M998_2401 (A0A1B7JSC0)
  coproporphyrinogen III + 2 S-adenosyl-L-methionine = protoporphyrinogen IX + 2 5'-deoxyadenosine + 2 L-methionine + 2 CO2 [RHEA:15425]

Sub-pathway: protoporphyrinogen-IX from coproporphyrinogen-III (O2 route)
Step 1 of 1: coproporphyrinogen oxidase (EC 1.3.3.3). Genes: hemF (M998_3539, A0A1B7JJT7)
  coproporphyrinogen III + O2 + 2 H(+) = protoporphyrinogen IX + 2 CO2 + 2 H2O [RHEA:18257]

Sub-pathway: protoporphyrin-IX from protoporphyrinogen-IX
Step 1 of 1: protoporphyrinogen IX dehydrogenase (quinone) (EC 1.3.5.3). Genes: hemG (M998_2699, A0A1B7JRK8)
  protoporphyrinogen IX + 3 a menaquinone = protoporphyrin IX + 3 a menaquinol [RHEA:27409]
  protoporphyrinogen IX + 3 a quinone = protoporphyrin IX + 3 a quinol [RHEA:65032]
  protoporphyrinogen IX + 3 a ubiquinone = protoporphyrin IX + 3 a ubiquinol [RHEA:63936]
